AGORA2 Pseudomonas putida DLL E4: Inositol phosphate metabolism
Organism: Pseudomonas putida DLL E4
3 reactions and 1 gene.
Reactions are grouped by the subsystem they have in other AGORA2 strains.

- H2O + 1D-myo-inositol 1-phosphate(2-) → myo-inositol + phosphate in the cytoplasm. Myo-Inositol 1-Phosphatase (EC 3.1.3.25), encoded by Pseudomonas_putida_DLL_E4__.RAST.CDS.896.
- H2O + 1D-myo-inositol 3-phosphate(2-) → myo-inositol + phosphate in the cytoplasm. Myo-Inositol 3-Phosphatase (EC 3.1.3.25), encoded by Pseudomonas_putida_DLL_E4__.RAST.CDS.896.
- H2O + 1D-myo-inositol 4-phosphate(2-) → myo-inositol + phosphate in the cytoplasm. Myo-Inositol 4-Phosphatase (EC 3.1.3.25), encoded by Pseudomonas_putida_DLL_E4__.RAST.CDS.896.